Clusters of the STRING functional association network
Organism: Paenibacillus glucanolyticus

Mixed, incl. Glyoxalase/Bleomycin resistance protein/Dihydroxybiphenyl dioxygenase, and Aldo-keto reductase family 5G: ANA78667.1, ANA83297.1, ANA79117.1, ANA79342.1, ANA79343.1, ANA79344.1, ANA80096.1, ANA80565.1, ANA80672.1, ANA83404.1, ANA80850.1, ANA80963.1, ANA81115.1, ANA81116.1, ANA82363.1, ANA82523.1, ANA82674.1, ANA82743.1, ANA82744.1, ANA82799.1, ANA82838.1, ANA83190.1
Glyoxalase/Bleomycin resistance protein/Dihydroxybiphenyl dioxygenase, and Aldo-keto reductase family 5G: ANA78667.1, ANA83297.1, ANA79117.1, ANA80096.1, ANA80565.1, ANA80672.1, ANA83404.1, ANA80850.1, ANA80963.1, ANA81115.1, ANA81116.1, ANA82363.1, ANA82523.1, ANA82674.1, ANA82799.1, ANA82838.1, ANA83190.1
Mixed, incl. Tautomerase enzyme, and L-methylmalonyl-CoA metabolic process: ANA83297.1, ANA80096.1, ANA80850.1, ANA82363.1, ANA82838.1, ANA83190.1
Mixed, incl. Aldo-keto reductase family 5G, and Aldehyde catabolic process: ANA78667.1, ANA79117.1, ANA80672.1, ANA83404.1, ANA82523.1, ANA82799.1
Response to starvation, and Aminotransferase class I and II: ANA79342.1, ANA79343.1, ANA79344.1, ANA82743.1, ANA82744.1
Mixed, incl. Lipid phosphatase activity, and Transporter associated domain: ANA79541.1, ANA79912.1, ANA79913.1, ANA79914.1, ANA81306.1
Mixed, incl. Alpha/beta hydrolase fold-3, and Transcriptional regulator TetR, C-terminal, Firmicutes type: A3958_18560, ANA81845.1, ANA81847.1, ANA82560.1, ANA82561.1, ANA82562.1
Mostly uncharacterized, incl. Major Facilitator Superfamily, and DinB-like domain: ANA78951.1, ANA78952.1, ANA79026.1, ANA79208.1, ANA79536.1, ANA80043.1, ANA80054.1, ANA83376.1, ANA80744.1, ANA80745.1, ANA80746.1, ANA80748.1, ANA80749.1, ANA80750.1, ANA83407.1, ANA80751.1, ANA80753.1, ANA80769.1, ANA80893.1, ANA80894.1, ANA81121.1, ANA81122.1, ANA81739.1, ANA81740.1, ANA81900.1, ANA81901.1, ANA82124.1, ANA82302.1, ANA82444.1, ANA82445.1, ANA82557.1, ANA82673.1, ANA82966.1, ANA82987.1, ANA83557.1, ANA82988.1, ANA82989.1, ANA82990.1, ANA82993.1, ANA82994.1, ANA83033.1, ANA83034.1, ANA83562.1
Mostly uncharacterized, incl. DinB-like domain, and Peptidase S9, prolyl oligopeptidase, catalytic domain: ANA78951.1, ANA78952.1, ANA79026.1, ANA79208.1, ANA79536.1, ANA80043.1, ANA80054.1, ANA83376.1, ANA80753.1, ANA80769.1, ANA80893.1, ANA80894.1, ANA81121.1, ANA81122.1, ANA81739.1, ANA81740.1, ANA81900.1, ANA81901.1, ANA82124.1, ANA82302.1, ANA82444.1, ANA82445.1, ANA82557.1, ANA82966.1, ANA82987.1, ANA83557.1, ANA82988.1, ANA82989.1, ANA82990.1, ANA82993.1, ANA82994.1, ANA83033.1, ANA83034.1, ANA83562.1
Mixed, incl. Peptidase S9, prolyl oligopeptidase, catalytic domain, and Major Facilitator Superfamily: ANA79026.1, ANA79208.1, ANA79536.1, ANA80043.1, ANA80054.1, ANA80753.1, ANA80769.1, ANA80893.1, ANA80894.1, ANA81739.1, ANA81740.1, ANA82124.1, ANA82302.1, ANA82557.1, ANA82966.1, ANA82987.1, ANA83557.1, ANA82988.1, ANA82989.1, ANA82990.1, ANA82993.1, ANA82994.1, ANA83033.1, ANA83034.1, ANA83562.1
Mixed, incl. Major Facilitator Superfamily, and Amino acid transmembrane transporter activity: ANA79208.1, ANA79536.1, ANA80043.1, ANA80054.1, ANA80753.1, ANA80769.1, ANA80893.1, ANA80894.1, ANA81739.1, ANA81740.1, ANA82302.1, ANA82557.1, ANA82966.1, ANA83033.1, ANA83034.1, ANA83562.1
Mixed, incl. Protein of unknown function (DUF1572), and Establishment of competence for transformation: ANA80043.1, ANA80054.1, ANA81739.1, ANA81740.1, ANA82302.1
Mixed, incl. Endonuclease III, and Transmembrane secretion effector: ANA80753.1, ANA80769.1, ANA80893.1, ANA80894.1, ANA82557.1
Mixed, incl. Mycothiol maleylpyruvate isomerase N-terminal domain, and Transmembrane protein TMEM64: ANA82987.1, ANA83557.1, ANA82988.1, ANA82989.1, ANA82990.1
Mixed, incl. Small, acid-soluble spore proteins, alpha/beta type, and Aldo-keto reductase: ANA78951.1, ANA78952.1, ANA83376.1, ANA81121.1, ANA81122.1
Mixed, incl. Rad50/SbcC-type AAA domain, and AAA domain: ANA80748.1, ANA80749.1, ANA80750.1, ANA83407.1, ANA80751.1
Mixed, incl. Beta-lactamase, and Peptidase inhibitor I9: ANA78617.1, ANA79121.1, ANA80288.1, ANA80352.1, ANA80381.1, ANA80382.1, ANA80669.1, ANA81289.1, ANA82404.1, ANA82405.1, ANA82406.1, ANA82407.1, ANA82413.1, ANA82414.1, ANA82474.1, ANA82485.1, ANA82625.1
Mixed, incl. Beta-lactamase, and WD40-like Beta Propeller Repeat: ANA78617.1, ANA79121.1, ANA80288.1, ANA80669.1, ANA81289.1, ANA82474.1, ANA82625.1
Mixed, incl. Helix_turn_helix, mercury resistance, and Tryptophan metabolism: ANA82404.1, ANA82405.1, ANA82406.1, ANA82407.1, ANA82413.1, ANA82414.1
Mixed, incl. Protein acylation, and DeoR C-terminal sensor domain: ANA78528.1, ANA79132.1, ANA79133.1, ANA79134.1, ANA79156.1, ANA83357.1, ANA79847.1, ANA79848.1, ANA80006.1, ANA80007.1, ANA80008.1, ANA80331.1, ANA80332.1, ANA80333.1, ANA80399.1, ANA80404.1, ANA80405.1, ANA80752.1, ANA80843.1, ANA80873.1, ANA80874.1, ANA80877.1, ANA81087.1, ANA81088.1, ANA81090.1, ANA81091.1, ANA81092.1, ANA81124.1, ANA81212.1, ANA81213.1, ANA81232.1, ANA81237.1, ANA83493.1, ANA82154.1, ANA82310.1, ANA82312.1, A3958_21300, ANA83513.1, ANA82376.1, ANA82377.1, ANA82466.1, ANA82541.1, ANA82542.1, ANA82593.1, ANA82650.1, ANA82651.1, ANA82652.1, ANA82653.1, ANA82658.1, ANA82723.1, ANA82756.1, A3958_23620
Mixed, incl. Protein acylation, and DeoR C-terminal sensor domain: ANA78528.1, ANA79132.1, ANA79133.1, ANA79134.1, ANA79156.1, ANA79847.1, ANA79848.1, ANA80006.1, ANA80007.1, ANA80008.1, ANA80331.1, ANA80332.1, ANA80333.1, ANA80399.1, ANA80404.1, ANA80405.1, ANA80752.1, ANA80843.1, ANA80873.1, ANA80874.1, ANA80877.1, ANA81124.1, ANA81212.1, ANA81213.1, ANA81237.1, ANA83493.1, ANA82154.1, ANA82310.1, ANA82312.1, A3958_21300, ANA83513.1, ANA82376.1, ANA82377.1, ANA82650.1, ANA82651.1, ANA82652.1, ANA82653.1, ANA82658.1, ANA82723.1, ANA82756.1, A3958_23620
Mixed, incl. Peptidyl-serine acetylation, and DeoR C-terminal sensor domain: ANA78528.1, ANA79132.1, ANA79133.1, ANA79134.1, ANA79156.1, ANA79847.1, ANA79848.1, ANA80006.1, ANA80007.1, ANA80008.1, ANA80331.1, ANA80332.1, ANA80333.1, ANA80399.1, ANA80404.1, ANA80405.1, ANA80752.1, ANA80843.1, ANA80873.1, ANA80874.1, ANA80877.1, ANA81124.1, ANA83493.1, ANA82154.1, ANA82310.1, ANA82312.1, A3958_21300, ANA83513.1, ANA82376.1, ANA82377.1, ANA82658.1, ANA82723.1, ANA82756.1, A3958_23620
Peptidyl-serine acetylation, and DeoR C-terminal sensor domain: ANA78528.1, ANA79156.1, ANA79847.1, ANA79848.1, ANA80331.1, ANA80332.1, ANA80333.1, ANA80404.1, ANA80405.1, ANA80752.1, ANA80843.1, ANA80873.1, ANA80874.1, ANA80877.1, ANA83493.1, ANA82154.1, A3958_21300, ANA82658.1, ANA82723.1, ANA82756.1, A3958_23620
Peptidyl-serine acetylation, and DeoR C-terminal sensor domain: ANA78528.1, ANA79156.1, ANA79847.1, ANA79848.1, ANA80752.1, ANA80843.1, ANA80873.1, ANA80874.1, ANA80877.1, ANA83493.1, ANA82154.1, A3958_21300, ANA82658.1, ANA82723.1, ANA82756.1, A3958_23620
Peptidyl-serine acetylation: ANA78528.1, ANA79156.1, ANA79847.1, ANA79848.1, ANA80752.1, ANA82154.1, A3958_21300, ANA82658.1, ANA82723.1, ANA82756.1, A3958_23620
Peptidyl-serine acetylation: ANA79847.1, ANA79848.1, A3958_21300, ANA82658.1, ANA82723.1, ANA82756.1
SUF system FeS cluster assembly, SufBD, and Cysteine desulfurase activity: ANA78943.1, ANA78944.1, ANA78945.1, ANA78946.1, ANA78947.1
Acetyltransferase (GNAT) domain: ANA78528.1, ANA79156.1, ANA80752.1, ANA82154.1, A3958_23620
Mixed, incl. Stress responsive A/B Barrel Domain, and Drug resistance transporter Bcr/CmlA subfamily: ANA80006.1, ANA80007.1, ANA80008.1, ANA80399.1, ANA81124.1, ANA82310.1, ANA82312.1, ANA83513.1, ANA82376.1, ANA82377.1
Mixed, incl. Stress responsive A/B Barrel Domain, and Drug resistance transporter Bcr/CmlA subfamily: ANA81124.1, ANA82310.1, ANA82312.1, ANA82376.1, ANA82377.1
Mixed, incl. Peptidyl-alanine modification, and Tubulin-tyrosine ligase family: ANA81212.1, ANA81213.1, ANA81237.1, ANA82650.1, ANA82651.1, ANA82652.1, ANA82653.1
Mixed, incl. YdhG-like domain, and Aldehyde catabolic process: ANA83357.1, ANA81087.1, ANA81088.1, ANA81090.1, ANA81091.1, ANA81092.1, ANA81232.1, ANA82466.1, ANA82541.1, ANA82542.1, ANA82593.1
Mixed, incl. YdhG-like domain, and Acetyltransferase (GNAT) domain: ANA83357.1, ANA81232.1, ANA82466.1, ANA82541.1, ANA82542.1, ANA82593.1
Mixed, incl. Aldehyde catabolic process, and Domain of unknown function DUF2087: ANA81087.1, ANA81088.1, ANA81090.1, ANA81091.1, ANA81092.1
Mostly uncharacterized, incl. SNARE associated Golgi protein, and GrpB protein: ANA82745.1, ANA82746.1, ANA82748.1, ANA83537.1, ANA82750.1, ANA82752.1, ANA83538.1, ANA82753.1, ANA82754.1, ANA82755.1, ANA83539.1, ANA82757.1, ANA82758.1, ANA82759.1, ANA82760.1, ANA82761.1, ANA82762.1
Mixed, incl. SNARE associated Golgi protein, and GrpB protein: ANA82745.1, ANA82746.1, ANA82748.1, ANA83537.1, ANA82750.1, ANA82752.1, ANA83538.1, ANA82753.1, ANA82754.1, ANA82755.1
Mixed, incl. GrpB protein, and Peptidyl-alanine modification: ANA82752.1, ANA83538.1, ANA82753.1, ANA82754.1, ANA82755.1
Mixed, incl. NusG, domain 2, and Methylamine utilisation protein MauE: ANA82758.1, ANA82759.1, ANA82760.1, ANA82761.1, ANA82762.1
Mixed, incl. Site of DNA damage, and Acetyltransferase activity: ANA78610.1, ANA78611.1, ANA78612.1, ANA78618.1, ANA78619.1, ANA78620.1, ANA78621.1, ANA78622.1, ANA78623.1, ANA78717.1, ANA80000.1, ANA80415.1, ANA81234.1, ANA81542.1, ANA81563.1, ANA82248.1, ANA83522.1, ANA82500.1, ANA83526.1, ANA82626.1, ANA83531.1, ANA82627.1, ANA82628.1, ANA82629.1, ANA82630.1, ANA82633.1, ANA82695.1, ANA82826.1, ANA82995.1, ANA83281.1, ANA83282.1, ANA83285.1, ANA83286.1, ANA83287.1
Mixed, incl. Site of DNA damage, and GNAT acetyltransferase: ANA78610.1, ANA78611.1, ANA78612.1, ANA80000.1, ANA81234.1, ANA81563.1, ANA82248.1, ANA83522.1, ANA82500.1, ANA83526.1, ANA82626.1, ANA83531.1, ANA82627.1, ANA82628.1, ANA82629.1, ANA82630.1, ANA82633.1, ANA82695.1, ANA82826.1, ANA83285.1, ANA83286.1, ANA83287.1
